Target: Setd2
Organism: Rattus norvegicus (translated from human by orthology)
Identifier: A0A8I5ZLS2

Regulation collected from pathway and interaction resources:
R4GNK3 activates Setd2 [NRF2ome, Wang; PMID 20347035]
Signalling regulators without a cited paper, each activates Setd2: Egln2 [KEGG]
Signalling regulators without a cited paper, each inhibits Setd2: Sirt6 [KEGG]; Tp53 [Wang]
Signalling regulators without a cited paper, each acts on Setd2: Tgfbr1 [PhosphoPoint]
A6HC66 induces transcription of Setd2 [TRRUST, DoRothEA confidence D; PMID 18842833, 19091749]
A0A0G2JSI8 regulates transcription of Setd2 [HTRIdb; PMID 20610535]
Foxp3 regulates transcription of Setd2 [HTRIdb; PMID 20554955]
Binding partners, no direction known: A6I0W4 [KEGG]; A6IK16 [HINT, HPRD, Lit-BM-17; PMID 24412394, 9700202, 17500595]; Atxn1 [HPRD, SPIKE; PMID 16713569]; Bnip3 [KEGG]; Bnip3l [KEGG]; D3ZGG0 [KEGG]; Ddx25 [KEGG]; Epo [KEGG]; Hk1 [KEGG]; Ldhal6b [KEGG]; Nfatc1 [KEGG]; Nfkb1 [KEGG]; Pdk1 [KEGG]; Pfkl [KEGG]; Pgam1 [KEGG]; Setd2 [HINT, HPRD; PMID 16118227, 27571355, 9700202]; Slc2a1 [KEGG]; Smad3 [InnateDB, Lit-BM-17; PMID 21988832]; Vegfa [KEGG]